Glycolysis in Scapholeberis mucronata

Class: Carbohydrate degradation. Proteins placed by automatic annotation (unreviewed entries).

Sub-pathway: D-glyceraldehyde 3-phosphate from glycerone phosphate
Step 1 of 1: triose-phosphate isomerase (EC 5.3.1.1). Genes: EOG090X0BSC (A0A4Y7NLY2)
  D-glyceraldehyde 3-phosphate = dihydroxyacetone phosphate [RHEA:18585]
